Organism: Agathobacter rectalis ATCC 33656, genome GCF_000020605.1 (Clostridia); 10 of 11 orthologous groups of one pathway present.

- IlvA, Threonine deaminase (COG1171; EC 4.3.1.19): EUBREC_RS06710 (WP_015568683.1, 403 aa)
  L-threonine = 2-oxobutanoate + NH4(+)
- IlvB, Acetolactate synthase large subunit (COG0028; EC 2.2.1.6): EUBREC_RS05570 (WP_012742109.1, 573 aa), EUBREC_RS08455 (WP_012742717.1, 562 aa)
  2 pyruvate + H(+) = (2S)-2-acetolactate + CO2
- IlvH, Acetolactate synthase small subunit (COG0440; EC 2.2.1.6): EUBREC_RS05575 (WP_041254511.1, 165 aa), EUBREC_RS09025 (WP_012742839.1, 166 aa)
  2 pyruvate + H(+) = (2S)-2-acetolactate + CO2
- IlvC, Ketol-acid reductoisomerase (COG0059; EC 1.1.1.86): EUBREC_RS09020 (WP_012742838.1, 341 aa)
  (1) (2R)-2,3-dihydroxy-3-methylbutanoate + NADP(+) = (2S)-2-acetolactate + NADPH + H(+). (2) (2R,3R)-2,3-dihydroxy-3-methylpentanoate + NADP(+) = (S)-2-ethyl-2-hydroxy-3-oxobutanoate + NADPH + H(+)
- IlvD, Dihydroxyacid dehydratase (COG0129; EC 4.2.1.9): EUBREC_RS08460 (WP_012742718.1, 559 aa)
  (2R)-2,3-dihydroxy-3-methylbutanoate = 3-methyl-2-oxobutanoate + H2O
- LeuA, Isopropylmalate synthase (COG0119; EC 2.3.3.13): EUBREC_RS05850 (WP_012742179.1, 323 aa), EUBREC_RS08900 (WP_022292881.1, 460 aa), EUBREC_RS10515 (WP_012743160.1, 664 aa)
  3-methyl-2-oxobutanoate + acetyl-CoA + H2O = (2S)-2-isopropylmalate + CoA + H(+)
- LeuC, 3-isopropylmalate dehydratase large subunit (COG0065; EC 4.2.1.33): EUBREC_RS09000 (WP_012742834.1, 420 aa)
  (2R,3S)-3-isopropylmalate = (2S)-2-isopropylmalate
- LeuD, 3-isopropylmalate dehydratase small subunit (COG0066; EC 4.2.1.33): EUBREC_RS08995 (WP_012742833.1, 162 aa)
  (2R,3S)-3-isopropylmalate = (2S)-2-isopropylmalate
- IlvE, Branched-chain amino acid aminotransferase (COG0115; EC 2.6.1.42): EUBREC_RS10740 (WP_012743205.1, 366 aa)
  L-leucine + 2-oxoglutarate = 4-methyl-2-oxopentanoate + L-glutamate
- AspB, Alanine aminotransferase (COG0436; EC 2.6.1.2): EUBREC_RS02490 (WP_012741467.1, 397 aa), EUBREC_RS06045 (WP_012742225.1, 405 aa), EUBREC_RS11455 (WP_012743361.1, 404 aa), EUBREC_RS13495 (WP_012743758.1, 392 aa)
  L-alanine + 2-oxoglutarate = pyruvate + L-glutamate
Not found in this genome: TyrB (COG1448)

Pathway or system: Isoleucine, leucine, valine biosynthesis.
